# Cytoskeleton organisation > microfilament network > actin polymerisation > SCAR/WAVE ARP2/3-activating complex > component PIROGI

Organism: Populus trichocarpa
Source: MapMan bin assignment (PLAZA 5.0)

Genes assigned to this bin (2):
- LOC7487726 (protein PIR)
- LOC7487214 (protein PIR)

Identifier: 20.2.2.2.1
Parent bin: Cytoskeleton organisation > microfilament network > actin polymerisation > SCAR/WAVE ARP2/3-activating complex
